Organism: Manihot esculenta
Source: MapMan bin assignment (MapMan store resource 540)

Genes assigned to this bin (4):
LOC110600010, LOC110603724, LOC110613301, LOC110628513

MapMan bin: Vesicle trafficking > exocytic trafficking > Exocyst complex > component EXO84
Identifier: 22.4.1.8
Parent bin: Vesicle trafficking > exocytic trafficking > Exocyst complex
